Organism: Pelobacter propionicus DSM 2379. Proteins placed by automatic annotation (unreviewed entries).

Sub-pathway: 7,8-dihydrofolate from 2-amino-4-hydroxy-6-hydroxymethyl-7,8-dihydropteridine diphosphate and 4-aminobenzoate
Step 2 of 2: tetrahydrofolate synthase (EC 6.3.2.17); dihydrofolate synthase (EC 6.3.2.12). Genes: Ppro_1160 (A1AN63)
  (6S)-5,6,7,8-tetrahydrofolyl-(gamma-L-Glu)(n) + L-glutamate + ATP = (6S)-5,6,7,8-tetrahydrofolyl-(gamma-L-Glu)(n+1) + ADP + phosphate + H(+) [RHEA:10580]
  7,8-dihydropteroate + L-glutamate + ATP = 7,8-dihydrofolate + ADP + phosphate + H(+) [RHEA:23584]
  10-formyltetrahydrofolyl-(gamma-L-Glu)(n) + L-glutamate + ATP = 10-formyltetrahydrofolyl-(gamma-L-Glu)(n+1) + ADP + phosphate + H(+) [RHEA:51904]
  (6R)-5,10-methylenetetrahydrofolyl-(gamma-L-Glu)(n) + L-glutamate + ATP = (6R)-5,10-methylenetetrahydrofolyl-(gamma-L-Glu)(n+1) + ADP + phosphate + H(+) [RHEA:51912]

Not placed at a step:
Other members. Genes: Ppro_0296 (A1AKR0)

Pathway: tetrahydrofolate biosynthesis (cofactor biosynthesis) in Pelobacter propionicus DSM 2379.
